# KEGG_NADH_DEHYDROGENASE_(UBIQUINONE)_FE-S_PROTEIN_1

Organism: Populus trichocarpa
Source: PlantGSEA

NADH dehydrogenase (ubiquinone) Fe-S protein 1

Genes (3):
Potri.004G082800, Potri.018G080400, Potri.017G136300
